MapMan bin: Polyamine metabolism > spermidine biosynthesis > spermine synthase
Species: Gossypium hirsutum
Database: MapMan bin assignment (PLAZA 5.0)
Identifier: 8.2.3
Parent bin: Polyamine metabolism > spermidine biosynthesis

Genes assigned to this bin (5):
Gohir.A08G096200, Gohir.A08G195550, Gohir.A12G251000, Gohir.D08G103400, Gohir.D12G251800
